A KEGG organism pathway
Organism: Salvia splendens (scarlet sage) (Eukaryotes > Plants > Eudicots > Mint family)
Derived from the reference map by orthology, which does not show that the pathway is active here.

Reaction sequence 1:
Step 1: alpha-D-Glucose => alpha-D-Glucose 6-phosphate. ATP + alpha-D-Glucose <=> ADP + alpha-D-Glucose 6-phosphate (R01786, EC 2.7.1.1). Catalysed by hexokinase: 121747304, 121750422, HKL3 (121768042), 121770494, 121778386, 121780758, 121782174, 121782175, 121789232, 121796325, 121800083, 121811035.
Step 2: alpha-D-Glucose 6-phosphate <=> D-Fructose 6-phosphate (R13199, EC 5.3.1.9). Catalysed by glucose-6-phosphate isomerase: 121753294, 121764688, 121769022, 121772540, 121792727.
Step 3: D-Fructose 6-phosphate => D-Fructose 1,6-bisphosphate. ATP + D-Fructose 6-phosphate <=> ADP + D-Fructose 1,6-bisphosphate (R00756, EC 2.7.1.11). Catalysed by 6-phosphofructokinase 1: 121742266, 121745247, 121746791, 121750930, 121752383, 121772211, 121775131, 121775699, PFK2 (121776619), 121779995, 121782093, 121782404, 121804592, 121806379.
Step 4: D-Fructose 1,6-bisphosphate <=> Glycerone phosphate + D-Glyceraldehyde 3-phosphate (R01068, EC 4.1.2.13). Catalysed by fructose-bisphosphate aldolase, class I: 121747935, 121748561, 121751353, 121756025, 121756361, 121758701, 121762625, 121763913, 121767195, 121771570, 121780044, 121782961, 121786309, 121792180, 121795498, 121799054.
Step 5: Glycerone phosphate <=> D-Glyceraldehyde 3-phosphate. D-Glyceraldehyde 3-phosphate <=> Glycerone phosphate (R01015, EC 5.3.1.1). Catalysed by triosephosphate isomerase (TIM): 121748793, 121752410, 121776454, 121791471, 121791729, 121809720.
Step 6: D-Glyceraldehyde 3-phosphate <=> 3-Phospho-D-glyceroyl phosphate. D-Glyceraldehyde 3-phosphate + Orthophosphate + NAD+ <=> 3-Phospho-D-glyceroyl phosphate + NADH + H+ (R01061, EC 1.2.1.12). Catalysed by glyceraldehyde 3-phosphate dehydrogenase (phosphorylating): 121753668, 121758934, 121768712, 121771660, 121775256, 121777935, 121785523, 121787576, 121789352, 121794530, 121798489, 121801843, 121807493, 121809268.
Step 7: 3-Phospho-D-glyceroyl phosphate <=> 3-Phospho-D-glycerate. ATP + 3-Phospho-D-glycerate <=> ADP + 3-Phospho-D-glyceroyl phosphate (R01512, EC 2.7.2.3). Catalysed by phosphoglycerate kinase: 121742587, 121748208, 121753571, 121755170, 121758448, 121759505, 121791073.
Step 8: 3-Phospho-D-glycerate <=> 2-Phospho-D-glycerate. 2-Phospho-D-glycerate <=> 3-Phospho-D-glycerate (R01518, EC 5.4.2.11, 5.4.2.12). Catalysed by 2,3-bisphosphoglycerate-dependent phosphoglycerate mutase: 121773223, 121773999, 121775929, 121777333, 121804501, 121809809; 2,3-bisphosphoglycerate-independent phosphoglycerate mutase: 121745639, 121785215, 121787211; 2,3-bisphosphoglycerate-dependent phosphoglycerate mutase: 121769726.
Step 9: 2-Phospho-D-glycerate <=> Phosphoenolpyruvate. 2-Phospho-D-glycerate <=> Phosphoenolpyruvate + H2O (R00658, EC 4.2.1.11). Catalysed by enolase 1/2/3: 121742353, 121743485, 121748028, 121748778, 121748969, 121787721, 121787861, 121792187, 121795494, 121799044.
Step 10: Phosphoenolpyruvate => Pyruvate. ATP + Pyruvate <=> ADP + Phosphoenolpyruvate (R00200, EC 2.7.1.40). Catalysed by pyruvate kinase: 121746576, 121747959, 121748428, 121748451, 121750369, 121750642, 121752144, 121752371, 121755090, 121759416, 121762603, 121766026, 121767098, 121768280, 121768713, 121770606, 121772150, 121775593, 121775735, 121778090, 121784676, 121785043, 121785751, 121789532, 121789618, 121794665, 121797984, 121798815, 121801965, 121803025, 121804975, 121807743, 121809287, 121809591.

Reaction sequence 2:
Step 1: Oxaloacetate => Phosphoenolpyruvate. ATP + Oxaloacetate <=> ADP + Phosphoenolpyruvate + CO2 (R00341, EC 4.1.1.49). Catalysed by phosphoenolpyruvate carboxykinase (ATP): 121753674, 121756228, 121756833, 121775474, 121777940, 121791645, 121792784.
Step 2: Phosphoenolpyruvate <=> 2-Phospho-D-glycerate. Reaction R00658 (121742353, 121743485, 121748028, 121748778, 121748969, 121787721, 121787861, 121792187, 121795494, 121799044), as in step 9 of reaction sequence 1.
Step 3: 2-Phospho-D-glycerate <=> 3-Phospho-D-glycerate. Reaction R01518 (121773223, 121773999, 121775929, 121777333, 121804501, 121809809, 121745639, 121785215, 121787211, 121769726), as in step 8 of reaction sequence 1.
Step 4: 3-Phospho-D-glycerate <=> 3-Phospho-D-glyceroyl phosphate. Reaction R01512 (121742587, 121748208, 121753571, 121755170, 121758448, 121759505, 121791073), as in step 7 of reaction sequence 1.
Step 5: 3-Phospho-D-glyceroyl phosphate <=> D-Glyceraldehyde 3-phosphate. Reaction R01061 (121753668, 121758934, 121768712, 121771660, 121775256, 121777935, 121785523, 121787576, 121789352, 121794530, 121798489, 121801843, 121807493, 121809268), as in step 6 of reaction sequence 1.
Step 6: D-Glyceraldehyde 3-phosphate <=> Glycerone phosphate. Reaction R01015 (121748793, 121752410, 121776454, 121791471, 121791729, 121809720), as in step 5 of reaction sequence 1.
Step 7: Glycerone phosphate + D-Glyceraldehyde 3-phosphate <=> D-Fructose 1,6-bisphosphate. Reaction R01068 (121747935, 121748561, 121751353, 121756025, 121756361, 121758701, 121762625, 121763913, 121767195, 121771570, 121780044, 121782961, 121786309, 121792180, 121795498, 121799054), as in step 4 of reaction sequence 1.
Step 8: D-Fructose 1,6-bisphosphate => D-Fructose 6-phosphate. D-Fructose 1,6-bisphosphate + H2O <=> D-Fructose 6-phosphate + Orthophosphate (R00762, EC 3.1.3.11). Catalysed by fructose-1,6-bisphosphatase I: 121744809, 121760312, 121780171, 121780740, 121792128, 121798356, 121799396.

Reaction sequence 3:
Step 1: Pyruvate + Thiamin diphosphate => 2-(alpha-Hydroxyethyl)thiamine diphosphate. Pyruvate + Thiamin diphosphate <=> 2-(alpha-Hydroxyethyl)thiamine diphosphate + CO2 (R00014, EC 1.2.4.1, 4.1.1.1). Catalysed by pyruvate dehydrogenase E1 component subunit alpha: 121746807, 121746845, 121756326, 121759353, 121794768, 121798163, 121802312; pyruvate dehydrogenase E1 component subunit beta: 121747036, 121751823, 121756155, 121756869, 121760342, 121765544, 121768005, 121772661, 121775585, 121776109, 121787154, 121789662; pyruvate decarboxylase: 121741764, 121744813, 121746920, 121763416, 121763720, 121770148, 121809971.
Step 2: 2-(alpha-Hydroxyethyl)thiamine diphosphate + Enzyme N6-(lipoyl)lysine <=> [Dihydrolipoyllysine-residue acetyltransferase] S-acetyldihydrolipoyllysine + Thiamin diphosphate (R03270, EC 1.2.4.1). Catalysed by pyruvate dehydrogenase E1 component subunit alpha: 121746807, 121746845, 121756326, 121759353, 121794768, 121798163, 121802312; pyruvate dehydrogenase E1 component subunit beta: 121747036, 121751823, 121756155, 121756869, 121760342, 121765544, 121768005, 121772661, 121775585, 121776109, 121787154, 121789662.
Step 3: [Dihydrolipoyllysine-residue acetyltransferase] S-acetyldihydrolipoyllysine <=> Acetyl-CoA + Enzyme N6-(dihydrolipoyl)lysine. Acetyl-CoA + Enzyme N6-(dihydrolipoyl)lysine <=> CoA + [Dihydrolipoyllysine-residue acetyltransferase] S-acetyldihydrolipoyllysine (R02569, EC 2.3.1.12). Catalysed by pyruvate dehydrogenase E2 component (dihydrolipoyllysine-residue acetyltransferase): 121745403, 121746747, 121750641, 121752515, 121769472, 121771760, 121778169, 121779494, 121779601, 121782252, 121782772, 121786662, 121794194, 121797762, 121811552.
Alternative to steps 1-3: Pyruvate => Acetyl-CoA. Pyruvate + CoA + NAD+ <=> Acetyl-CoA + CO2 + NADH + H+ (R00209, EC 1.2.1.104). Catalysed by pyruvate dehydrogenase E1 component subunit alpha: 121746807, 121746845, 121756326, 121759353, 121794768, 121798163, 121802312; pyruvate dehydrogenase E1 component subunit beta: 121747036, 121751823, 121756155, 121756869, 121760342, 121765544, 121768005, 121772661, 121775585, 121776109, 121787154, 121789662; dihydrolipoyl dehydrogenase: 121749036, 121767638, 121768138, 121771820, 121771955, 121792318, 121796082, 121799806, 121801228, 121801853, 121807320; pyruvate dehydrogenase E2 component (dihydrolipoyllysine-residue acetyltransferase): 121745403, 121746747, 121750641, 121752515, 121769472, 121771760, 121778169, 121779494, 121779601, 121782252, 121782772, 121786662, 121794194, 121797762, 121811552.
Step 4: Enzyme N6-(dihydrolipoyl)lysine <=> Enzyme N6-(lipoyl)lysine. Enzyme N6-(dihydrolipoyl)lysine + NAD+ <=> Enzyme N6-(lipoyl)lysine + NADH + H+ (R07618, EC 1.8.1.4). Catalysed by dihydrolipoyl dehydrogenase: 121749036, 121767638, 121768138, 121771820, 121771955, 121792318, 121796082, 121799806, 121801228, 121801853, 121807320.

Further reactions:
alpha-D-Glucose <=> beta-D-Glucose (R01602, EC 5.1.3.3). Catalysed by aldose 1-epimerase: 121749538, 121753122, 121761033, 121768119, 121771355, 121805238.
beta-D-Glucose => beta-D-Glucose 6-phosphate. ATP + beta-D-Glucose <=> ADP + beta-D-Glucose 6-phosphate (R01600, EC 2.7.1.1). Catalysed by hexokinase: 121747304, 121750422, HKL3, 121770494, 121778386, 121780758, 121782174, 121782175, 121789232, 121796325, 121800083, 121811035.
alpha-D-Glucose 6-phosphate <=> beta-D-Glucose 6-phosphate (R02739, EC 5.1.3.15, 5.3.1.9). Catalysed by glucose-6-phosphate 1-epimerase: 121748917, 121748990, 121750939, 121754959, 121773325, 121773677, 121775918, 121777524, 121783252, 121797367, 121799434, 121801874, 121805603, 121806219, 121809463; glucose-6-phosphate isomerase: 121753294, 121764688, 121769022, 121772540, 121792727.
alpha-D-Glucose 6-phosphate <=> beta-D-Fructose 6-phosphate (R02740, EC 5.3.1.9). Catalysed by glucose-6-phosphate isomerase: 121753294, 121764688, 121769022, 121772540, 121792727.
D-Fructose 6-phosphate <=> D-Fructose 1,6-bisphosphate. Diphosphate + D-Fructose 6-phosphate <=> Orthophosphate + D-Fructose 1,6-bisphosphate (R00764, EC 2.7.1.90). Catalysed by diphosphate-dependent phosphofructokinase: 121747770, 121759680, 121773239, 121775866, 121804526, 121809953.
D-Glyceraldehyde 3-phosphate => 3-Phospho-D-glycerate. D-Glyceraldehyde 3-phosphate + NADP+ + H2O <=> 3-Phospho-D-glycerate + NADPH + H+ (R01058, EC 1.2.1.9). Catalysed by glyceraldehyde-3-phosphate dehydrogenase (NADP+): 121797352, 121801571.
2,3-Bisphospho-D-glycerate => 2-Phospho-D-glycerate. 2,3-Bisphospho-D-glycerate + H2O <=> 2-Phospho-D-glycerate + Orthophosphate (R09532, EC 3.1.3.80). Catalysed by multiple inositol-polyphosphate phosphatase / 2,3-bisphosphoglycerate 3-phosphatase: 121744254, 121761912.
Pyruvate <=> Phosphoenolpyruvate. ATP + Pyruvate + Orthophosphate <=> AMP + Phosphoenolpyruvate + Diphosphate (R00206, EC 2.7.9.1). Catalysed by pyruvate, orthophosphate dikinase: 121795898, 121801270.
Acetate => Acetyl-CoA. ATP + Acetate + CoA <=> AMP + Diphosphate + Acetyl-CoA (R00235, EC 6.2.1.1). Catalysed by acetyl-CoA synthetase: 121756780, 121762092, 121765323; acetate/butyrate---CoA ligase: 121776548, 121796084, 121797029, 121799814.
2-(alpha-Hydroxyethyl)thiamine diphosphate => Acetaldehyde. Acetaldehyde + Thiamin diphosphate <=> 2-(alpha-Hydroxyethyl)thiamine diphosphate (R00755, EC 4.1.1.1). Catalysed by pyruvate decarboxylase: 121741764, 121744813, 121746920, 121763416, 121763720, 121770148, 121809971.
Acetaldehyde <=> Acetate. Acetaldehyde + NAD+ + H2O <=> Acetate + NADH + H+ (R00710, EC 1.2.1.3). Catalysed by aldehyde dehydrogenase (NAD+): 121748310, 121755808, 121756856, 121758725, 121762588, 121767169, 121769907, 121774679, 121777234, 121781063, 121786119, 121787403, 121801245, 121801869, 121811165; aldehyde dehydrogenase family 7 member A1: 121769176, 121772143, 121789974, 121797122, 121801193.
(S)-Lactate <=> Pyruvate. (S)-Lactate + NAD+ <=> Pyruvate + NADH + H+ (R00703, EC 1.1.1.27). Catalysed by L-lactate dehydrogenase: 121795675, 121799317.
Ethanol <=> Acetaldehyde. Ethanol + NADP+ <=> Acetaldehyde + NADPH + H+ (R00746, EC 1.1.1.2). Catalysed by alcohol dehydrogenase (NADP+): 121761172, 121761186, 121764871, 121792117, 121796850.
Ethanol <=> Acetaldehyde. Ethanol + NAD+ <=> Acetaldehyde + NADH + H+ (R00754, EC 1.1.1.1). Catalysed by alcohol dehydrogenase: 121755631, 121759310, 121766618, 121784688; S-(hydroxymethyl)glutathione dehydrogenase / alcohol dehydrogenase: 121752836, 121759132, 121762742, 121765085, 121780543, 121792682, 121793313, 121793395, 121793403, 121793419; alcohol dehydrogenase class-P: 121785827, 121804377, 121805478.
D-Glucose 1-phosphate <=> alpha-D-Glucose 6-phosphate (R00959, EC 5.4.2.2). Catalysed by phosphoglucomutase: 121756250, 121759552, 121768524, 121772205, 121790526, 121794700, 121798764, 121802039, 121807763.

The pathway described above: Glycolysis / Gluconeogenesis - Salvia splendens (scarlet sage)
KEGG pathway sspl00010
Class: Metabolism > Carbohydrate metabolism

Modules complete in this genome:
Glycolysis, core module involving three-carbon compounds (M00002)
Gluconeogenesis, oxaloacetate => fructose-6P (M00003)
Glycolysis (Embden-Meyerhof pathway), glucose => pyruvate (M00001)
Pyruvate oxidation, pyruvate => acetyl-CoA (M00307)
